Cell cycle organisation > cell cycle control > cyclin-dependent regulation
Musa acuminata, MapMan bin assignment (PLAZA 5.0)

Identifier: 13.1.1
Parent bin: Cell cycle organisation > cell cycle control
Child terms with annotated genes: Cell cycle organisation > cell cycle control > cyclin-dependent regulation > cyclin activities (73); Cell cycle organisation > cell cycle control > cyclin-dependent regulation > cyclin-dependent protein kinase complex (26); Cell cycle organisation > cell cycle control > cyclin-dependent regulation > cyclin-dependent protein kinase inhibitor activities (38)

Cell cycle organisation > cell cycle control > cyclin-dependent regulation > cyclin activities (73):
Ma06_g36000, Ma04_g30320, Ma10_g19270, Ma10_g30180, Ma02_g21050, Ma10_g28520, Ma05_g20150, Ma04_g07080, Ma08_g24720, Ma00_g01550, Ma05_g07730, Ma03_g22120, Ma05_g21490, Ma07_g08250, Ma07_g22900, Ma09_g19100, Ma06_g11730, Ma05_g12330, Ma06_g18380, Ma09_g28820, Ma03_g26540, Ma11_g01270, Ma03_g00920, Ma07_g20430, Ma06_g09380,
Ma01_g07530, Ma09_g11720, Ma11_g24250, Ma10_g29350, Ma04_g21130, Ma07_g21470, Ma08_g16240, Ma02_g12250, Ma11_g20900, Ma03_g12790, Ma10_g31250, Ma03_g21660, Ma06_g33320, Ma09_g25050, Ma01_g16000, Ma02_g23370, Ma04_g26880, Ma02_g24180, Ma07_g27610, Ma06_g31840, Ma07_g12680, Ma07_g02780, Ma10_g05950, Ma05_g25350, Ma08_g13940,
Ma11_g20760, Ma01_g00480, Ma10_g18130, Ma07_g05520, Ma03_g06670, Ma06_g05640, Ma08_g29220, Ma04_g31150, Ma05_g21650, Ma08_g06630, Ma03_g26180, Ma09_g14500, Ma06_g25610, Ma09_g30610, Ma06_g03900, Ma04_g10080, Ma06_g12600, Ma05_g06730, Ma01_g15600, Ma02_g07210, Ma10_g24920, Ma03_g05970, Ma08_g00400

Cell cycle organisation > cell cycle control > cyclin-dependent regulation > cyclin-dependent protein kinase complex (26):
Ma11_g21780 Ma03_g27930 Ma11_g13810 Ma05_g05100 Ma05_g27690 Ma10_g15050 Ma09_g16500 Ma06_g15500 Ma04_g02480 Ma04_g31680 Ma05_g20260 Ma03_g03510 Ma02_g13560 Ma11_g03070 Ma03_g08900 Ma08_g08620 Ma04_g04730 Ma11_g15910 Ma04_g04740 Ma08_g00060 Ma06_g00930 Ma09_g11970 Ma08_g01060 Ma06_g00530 Ma10_g22090
Ma02_g13600

Cell cycle organisation > cell cycle control > cyclin-dependent regulation > cyclin-dependent protein kinase inhibitor activities (38):
Ma06_g19290, Ma11_g02480, Ma05_g24150, Ma06_g36110, Ma01_g10630, Ma10_g19350, Ma10_g06050, Ma06_g06620, Ma02_g18140, Ma06_g38550, Ma09_g13350, Ma08_g02630, Ma05_g04600, Ma01_g16350, Ma09_g21750, Ma04_g33070, Ma09_g27650, Ma01_g13740, Ma07_g10370, Ma04_g28130, Ma10_g25020, Ma08_g12330, Ma10_g07850, Ma09_g20520, Ma11_g07260,
Ma05_g24290, Ma07_g12780, Ma11_g19750, Ma05_g05360, Ma05_g12680, Ma02_g24220, Ma04_g05850, Ma04_g20770, Ma03_g13410, Ma02_g06460, Ma10_g03500, Ma05_g22860, Ma09_g24100
